Protein sumoylation in Astyanax mexicanus

Class: Protein modification. Proteins placed by automatic annotation (unreviewed entries).

Other members. Genes: ENSAMXG00000002435.2 (W5K4H2), ENSAMXG00000002784.2 (W5K5I8), ENSAMXG00000004453.2 (W5KAG0), ENSAMXG00000006151.2 (W5KFF8), ENSAMXG00000017368.2 (W5LDG4), ENSAMXG00000040409.1 (A0A3B1IG76)
